Heme O biosynthesis in Teichococcus oryzae

Class: Porphyrin-containing compound metabolism. Proteins placed by automatic annotation (unreviewed entries).

Sub-pathway: heme O from protoheme
Step 1 of 1: heme o synthase (EC 2.5.1.141). Genes: ctaB (F0Q34_02625, A0A5B2TLD9)
  heme b + (2E,6E)-farnesyl diphosphate + H2O = Fe(II)-heme o + diphosphate [RHEA:28070]
